# Pyrimidine metabolism - Verrucomicrobia bacterium S94
KEGG pathway vbs00240
Organism: Verrucomicrobia bacterium S94 (Prokaryotes > Bacteria > Verrucomicrobiota > unclassified Verrucomicrobia)
Projected from a reference pathway through KEGG orthologs, so not all of it need apply to this organism.
Class: Metabolism > Nucleotide metabolism

[De novo pyrimidine biosynthesis, glutamine (+ PRPP) => UMP (module M00051, partly present)]
1) L-Glutamine => Carbamoyl phosphate. 2 ATP + L-Glutamine + HCO3- + H2O <=> 2 ADP + Orthophosphate + L-Glutamate + Carbamoyl phosphate (R00575, EC 6.3.5.5). Catalysed by carbamoyl-phosphate synthase large subunit: carB (EGM51_06035); carbamoyl-phosphate synthase small subunit: carA (EGM51_06025).
2) Carbamoyl phosphate => N-Carbamoyl-L-aspartate. Carbamoyl phosphate + L-Aspartate <=> Orthophosphate + N-Carbamoyl-L-aspartate (R01397, EC 2.1.3.2). Catalysed by aspartate carbamoyltransferase catalytic subunit: pyrB (EGM51_02540).
3) N-Carbamoyl-L-aspartate <=> (S)-Dihydroorotate. (S)-Dihydroorotate + H2O <=> N-Carbamoyl-L-aspartate (R01993, EC 3.5.2.3). Catalysed by dihydroorotase: EGM51_03000.
4) (S)-Dihydroorotate <=> Orotate. (S)-Dihydroorotate + NAD+ <=> Orotate + H+ + NADH (R01869, EC 1.3.1.14). Catalysed by dihydroorotate dehydrogenase electron transfer subunit: EGM51_11460; dihydroorotate dehydrogenase (NAD+) catalytic subunit: EGM51_11465.
5) Orotate + 5-Phospho-alpha-D-ribose 1-diphosphate <=> Orotidine 5'-phosphate. Orotidine 5'-phosphate + Diphosphate <=> Orotate + 5-Phospho-alpha-D-ribose 1-diphosphate (R01870, EC 2.4.2.10). Catalysed by orotate phosphoribosyltransferase: EGM51_07510.
6) Orotidine 5'-phosphate => UMP. Orotidine 5'-phosphate <=> UMP + CO2 (R00965, EC 4.1.1.23). Catalysed by orotidine-5'-phosphate decarboxylase: EGM51_05715.

[Pyrimidine deoxyribonucleotide biosynthesis, UDP => dTTP (module M00938, partly present)]
1) UDP => dUDP. dUDP + Thioredoxin disulfide + H2O <=> Thioredoxin + UDP (R02018, EC 1.17.4.1). Catalysed by ribonucleoside-diphosphate reductase beta chain: EGM51_17360.
2) dUDP <=> dUTP. Reaction R02331. No gene is listed for this step.
3) dUTP => dUMP. dUTP + H2O <=> dUMP + Diphosphate (R02100, EC 3.6.1.23). Catalysed by dUTP diphosphatase: dut (EGM51_07035).
4) dUMP => dTMP. dUMP + 5,10-Methylenetetrahydrofolate <=> Dihydrofolate + dTMP (R02101, EC 2.1.1.45). Catalysed by thymidylate synthase: thyA (EGM51_14180).
5) dTMP => dTDP. ATP + dTMP <=> ADP + dTDP (R02094, EC 2.7.4.9). Catalysed by dTMP kinase: EGM51_09115.
6) dTDP <=> dTTP. Reaction R02093. No gene is listed for this step.

[Pyrimidine ribonucleotide biosynthesis, UMP => UDP/UTP,CDP/CTP (module M00052, partly present)]
1) UMP <=> UDP. ATP + UMP <=> ADP + UDP (R00158, EC 2.7.4.22). Catalysed by uridylate kinase: EGM51_06560.
2) UDP <=> UTP. Reaction R00156. No gene is listed for this step.
3) UTP => CTP. ATP + UTP + Ammonia <=> ADP + Orthophosphate + CTP (R00571, EC 6.3.4.2). Catalysed by CTP synthase: EGM51_09085. Alternatively: ATP + UTP + L-Glutamine + H2O <=> ADP + Orthophosphate + CTP + L-Glutamate (R00573, EC 6.3.4.2). Catalysed by CTP synthase: EGM51_09085.
4) CTP <=> CDP. Reaction R00570. No gene is listed for this step.

[Further reactions]
* Uracil => UMP. UMP + Diphosphate <=> Uracil + 5-Phospho-alpha-D-ribose 1-diphosphate (R00966, EC 2.4.2.9). Catalysed by uracil phosphoribosyltransferase: EGM51_06600.
* UMP => Uridine. UMP + H2O <=> Uridine + Orthophosphate (R00963, EC 3.1.3.5). Catalysed by 5'-nucleotidase: EGM51_17860; 5'/3'-nucleotidase: surE (EGM51_02400).
* Uridine <=> Uracil. Uridine + Orthophosphate <=> Uracil + alpha-D-Ribose 1-phosphate (R01876, EC 2.4.2.2). Catalysed by pyrimidine-nucleoside phosphorylase: EGM51_09745.
* dUMP => dUDP. ATP + dUMP <=> ADP + dUDP (R02098, EC 2.7.4.9). Catalysed by dTMP kinase: EGM51_09115.
* dUMP => Deoxyuridine. dUMP + H2O <=> Deoxyuridine + Orthophosphate (R02102, EC 3.1.3.5). Catalysed by 5'-nucleotidase: EGM51_17860; 5'/3'-nucleotidase: surE.
* Deoxyuridine <=> Uracil. Deoxyuridine + Orthophosphate <=> Uracil + 2-Deoxy-D-ribose 1-phosphate (R02484, EC 2.4.2.2). Catalysed by pyrimidine-nucleoside phosphorylase: EGM51_09745.
* dTMP => Thymidine. dTMP + H2O <=> Thymidine + Orthophosphate (R01569, EC 3.1.3.5). Catalysed by 5'-nucleotidase: EGM51_17860; 5'/3'-nucleotidase: surE.
* Thymidine <=> Thymine + 2-Deoxy-D-ribose 1-phosphate. Thymidine + Orthophosphate <=> Thymine + 2-Deoxy-D-ribose 1-phosphate (R01570, EC 2.4.2.2). Catalysed by pyrimidine-nucleoside phosphorylase: EGM51_09745.
* dTTP => dTMP. dTTP + H2O <=> dTMP + Diphosphate (R11323, EC 3.6.1.9, 3.6.1.-). Catalysed by nucleoside triphosphate diphosphatase: EGM51_06015; nucleoside triphosphate pyrophosphatase: EGM51_13115.
* UTP => UMP. UTP + H2O <=> UMP + Diphosphate (R00662, EC 3.6.1.9, 3.6.1.-). Catalysed by nucleoside triphosphate diphosphatase: EGM51_06015; nucleoside triphosphate pyrophosphatase: EGM51_13115.
* UTP => dUTP. UTP + Formate <=> dUTP + CO2 + H2O (R11635, EC 1.1.98.6). Catalysed by ribonucleoside-triphosphate reductase (formate): EGM51_13510.
* CTP => CMP. CTP + H2O <=> CMP + Diphosphate (R00515, EC 3.6.1.9, 3.6.1.-). Catalysed by nucleoside triphosphate diphosphatase: EGM51_06015; nucleoside triphosphate pyrophosphatase: EGM51_13115.
* Cytosine <=> Cytidine. Cytidine + Orthophosphate <=> Cytosine + alpha-D-Ribose 1-phosphate (R02296, EC 2.4.2.2). Catalysed by pyrimidine-nucleoside phosphorylase: EGM51_09745.
* CMP => Cytidine. CMP + H2O <=> Cytidine + Orthophosphate (R00511, EC 3.1.3.5). Catalysed by 5'-nucleotidase: EGM51_17860; 5'/3'-nucleotidase: surE.
* CMP <=> CDP. ATP + CMP <=> ADP + CDP (R00512, EC 2.7.4.25). Catalysed by CMP/dCMP kinase: EGM51_05875.
* CDP => dCDP. dCDP + Thioredoxin disulfide + H2O <=> Thioredoxin + CDP (R02024, EC 1.17.4.1). Catalysed by ribonucleoside-diphosphate reductase beta chain: EGM51_17360.
* dCMP => dUMP. dCMP + H2O <=> dUMP + Ammonia (R01663, EC 3.5.4.12). Catalysed by dCMP deaminase: EGM51_07180.
* dCMP => Deoxycytidine. dCMP + H2O <=> Deoxycytidine + Orthophosphate (R01664, EC 3.1.3.5). Catalysed by 5'-nucleotidase: EGM51_17860; 5'/3'-nucleotidase: surE.
* dCMP <=> dCDP. ATP + dCMP <=> ADP + dCDP (R01665, EC 2.7.4.25). Catalysed by CMP/dCMP kinase: EGM51_05875.
* Deoxycytidine => Deoxyuridine. Deoxycytidine + H2O <=> Deoxyuridine + Ammonia (R02485, EC 3.5.4.5). Catalysed by cytidine deaminase: EGM51_08660.
* Cytidine => Uridine. Cytidine + H2O <=> Uridine + Ammonia (R01878, EC 3.5.4.5). Catalysed by cytidine deaminase: EGM51_08660.
* CTP => dCTP. CTP + Formate <=> dCTP + CO2 + H2O (R11636, EC 1.1.98.6). Catalysed by ribonucleoside-triphosphate reductase (formate): EGM51_13510.
* 2',3'-Cyclic UMP => 3'-UMP. 2',3'-Cyclic UMP + H2O <=> 3'-UMP (R03538, EC 3.1.4.16). Catalysed by 2',3'-cyclic-nucleotide 2'-phosphodiesterase: EGM51_17370.
* 3'-UMP => Uridine. 3'-UMP + H2O <=> Uridine + Orthophosphate (R01877, EC 3.1.3.6). Catalysed by 5'/3'-nucleotidase: surE.
* 2',3'-Cyclic CMP => 3'-CMP. 2',3'-Cyclic CMP + H2O <=> 3'-CMP (R03929, EC 3.1.4.16). Catalysed by 2',3'-cyclic-nucleotide 2'-phosphodiesterase: EGM51_17370.
* 3'-CMP => Cytidine. 3'-CMP + H2O <=> Cytidine + Orthophosphate (R02370, EC 3.1.3.6). Catalysed by 5'/3'-nucleotidase: surE.
